Adenosylcobalamin biosynthesis in Palleronia salina

Class: Cofactor biosynthesis. Proteins placed by automatic annotation (unreviewed entries).

Sub-pathway: cob(II)yrinate a,c-diamide from precorrin-2 (aerobic route)
Step 9 of 10: hydrogenobyrinic acid a,c-diamide synthase (glutamine-hydrolyzing) (EC 6.3.5.9). Genes: cobB (SAMN04488012_101203, A0A1M6AP46)
  hydrogenobyrinate + 2 L-glutamine + 2 ATP + 2 H2O = hydrogenobyrinate a,c-diamide + 2 L-glutamate + 2 ADP + 2 phosphate + 2 H(+) [RHEA:12544]

Sub-pathway: cob(II)yrinate a,c-diamide from sirohydrochlorin (anaerobic route)
Step 6 of 10: cobalt-precorrin-5B (C(1))-methyltransferase (EC 2.1.1.195). Genes: cbiD (SAMN04488012_101205, A0A1M6API6)
  Co-precorrin-5B + S-adenosyl-L-methionine = Co-precorrin-6A + S-adenosyl-L-homocysteine [RHEA:26285]

Sub-pathway: adenosylcobalamin from cob(II)yrinate a,c-diamide
Step 2 of 7: corrinoid adenosyltransferase (EC 2.5.1.17). Genes: SAMN04488012_105144 (A0A1M6GZ55)
  2 cob(II)yrinate a,c diamide + reduced [electron-transfer flavoprotein] + 2 ATP = 2 adenosylcob(III)yrinate a,c-diamide + 2 triphosphate + oxidized [electron-transfer flavoprotein] + 3 H(+) [RHEA:11528]
  2 cob(II)alamin + reduced [electron-transfer flavoprotein] + 2 ATP = 2 adenosylcob(III)alamin + 2 triphosphate + oxidized [electron-transfer flavoprotein] + 3 H(+) [RHEA:28671]
Step 2 of 7: corrinoid adenosyltransferase (EC 2.5.1.17). Genes: SAMN04488012_1107 (A0A1M6JK34)
  2 cob(II)alamin + reduced [electron-transfer flavoprotein] + 2 ATP = 2 adenosylcob(III)alamin + 2 triphosphate + oxidized [electron-transfer flavoprotein] + 3 H(+) [RHEA:28671]
  2 cob(II)yrinate a,c diamide + reduced [electron-transfer flavoprotein] + 2 ATP = 2 adenosylcob(III)yrinate a,c-diamide + 2 triphosphate + oxidized [electron-transfer flavoprotein] + 3 H(+) [RHEA:11528]
Step 5 of 7: adenosylcobinamide-phosphate guanylyltransferase (EC 2.7.7.62); adenosylcobinamide kinase (EC 2.7.1.156). Genes: SAMN04488012_103323 (A0A1M6F3D0)
  adenosylcob(III)inamide phosphate + GTP + H(+) = adenosylcob(III)inamide-GDP + diphosphate [RHEA:22712]
  adenosylcob(III)inamide + GTP = adenosylcob(III)inamide phosphate + GDP + H(+) [RHEA:15765]
  adenosylcob(III)inamide + ATP = adenosylcob(III)inamide phosphate + ADP + H(+) [RHEA:15769]
Step 7 of 7: adenosylcobinamide-GDP ribazoletransferase (EC 2.7.8.26). Genes: cobS (SAMN04488012_109123, A0A1M6JD85)
  alpha-ribazole 5'-phosphate + adenosylcob(III)inamide-GDP = adenosylcob(III)alamin 5'-phosphate + GMP + H(+) [RHEA:23560]
  alpha-ribazole + adenosylcob(III)inamide-GDP = adenosylcob(III)alamin + GMP + H(+) [RHEA:16049]

Not placed at a step:
Other members. Genes: SAMN04488012_101206 (A0A1M6APF3), cobQ (SAMN04488012_101509, A0A1M6BI59), cobD (SAMN04488012_104256, A0A1M6G9V7), SAMN04488012_11048 (A0A1M6JNR3), SAMN04488012_11046 (A0A1M6JNR5), SAMN04488012_11045 (A0A1M6JNU4), SAMN04488012_11049 (A0A1M6JP02), SAMN04488012_11047 (A0A1M6JP03)
